Organism: Grimontia indica. Proteins placed by automatic annotation (unreviewed entries).

Sub-pathway: adenosylcobalamin from cob(II)yrinate a,c-diamide
Step 2 of 7: corrinoid adenosyltransferase (EC 2.5.1.17). Genes: D515_01895 (R1IEP2)
  2 cob(II)alamin + reduced [electron-transfer flavoprotein] + 2 ATP = 2 adenosylcob(III)alamin + 2 triphosphate + oxidized [electron-transfer flavoprotein] + 3 H(+) [RHEA:28671]
  2 cob(II)yrinate a,c diamide + reduced [electron-transfer flavoprotein] + 2 ATP = 2 adenosylcob(III)yrinate a,c-diamide + 2 triphosphate + oxidized [electron-transfer flavoprotein] + 3 H(+) [RHEA:11528]

Sub-pathway: precorrin-2 from uroporphyrinogen III
Step 1 of 1: uroporphyrinogen-III C-methyltransferase (EC 2.1.1.107); precorrin-2 dehydrogenase (EC 1.3.1.76); sirohydrochlorin ferrochelatase (EC 4.99.1.4). Genes: cysG (D515_04773, R1IU87)
  uroporphyrinogen III + 2 S-adenosyl-L-methionine = precorrin-2 + 2 S-adenosyl-L-homocysteine + H(+) [RHEA:32459]
  precorrin-2 + NAD(+) = sirohydrochlorin + NADH + 2 H(+) [RHEA:15613]
  siroheme + 2 H(+) = sirohydrochlorin + Fe(2+) [RHEA:24360]

Not placed at a step:
Other members. Genes: D515_02846 (R1IM02), cobQ (D515_04247, R1J155)

Pathway: adenosylcobalamin biosynthesis (cofactor biosynthesis) in Grimontia indica.
